Lipopolysaccharide biosynthesis in Halodesulfovibrio marinisediminis DSM 17456

Class: Bacterial outer membrane biogenesis. Proteins placed by automatic annotation (unreviewed entries).

Member: 3-deoxy-8-phosphooctulonate synthase (EC 2.5.1.55). Genes: kdsA (SAMN02745161_0764, A0A1N6E787)
  D-arabinose 5-phosphate + phosphoenolpyruvate + H2O = 3-deoxy-alpha-D-manno-2-octulosonate-8-phosphate + phosphate [RHEA:14053]
